CDP-diacylglycerol biosynthesis in Microbacterium pygmaeum

Class: Phospholipid metabolism. Proteins placed by automatic annotation (unreviewed entries).

Sub-pathway: CDP-diacylglycerol from sn-glycerol 3-phosphate
Step 3 of 3: phosphatidate cytidylyltransferase (EC 2.7.7.41). Genes: SAMN04489810_2300 (A0A1G8A904)
  a 1,2-diacyl-sn-glycero-3-phosphate + CTP + H(+) = a CDP-1,2-diacyl-sn-glycerol + diphosphate [RHEA:16229]
